# Nutrient uptake > metal homeostasis > iron > iron storage > iron transporter (PIC)

Organism: Miscanthus sinensis
Source: MapMan bin assignment (PLAZA 5.0)

Genes assigned to this bin (4):
Misin07G068700, Misin08G068500, Misin18G202100, Misin19G209500

Identifier: 25.4.2.4.2
Parent bin: Nutrient uptake > metal homeostasis > iron > iron storage
